TRNA-queuosine biosynthesis in Vagococcus teuberi

Class: tRNA modification. Proteins placed by automatic annotation (unreviewed entries).

Member: tRNA-guanosine(34) preQ1 transglycosylase (EC 2.4.2.29). Genes: tgt (BHY08_08920, A0A1J0A7N8)
  7-aminomethyl-7-carbaguanine + guanosine(34) in tRNA = 7-aminomethyl-7-carbaguanosine(34) in tRNA + guanine [RHEA:24104]
Member: S-adenosylmethionine:tRNA ribosyltransferase-isomerase (EC 2.4.99.17). Genes: queA (BHY08_08925, A0A1J0A7M4)
  7-aminomethyl-7-carbaguanosine(34) in tRNA + S-adenosyl-L-methionine = epoxyqueuosine(34) in tRNA + adenine + L-methionine + 2 H(+) [RHEA:32155]
Member: epoxyqueuosine reductase (EC 1.17.99.6). Genes: queH (BHY08_04170, A0A1J0A579), queG (BHY08_08425, A0A1J0A7E5)
  epoxyqueuosine(34) in tRNA + AH2 = queuosine(34) in tRNA + A + H2O [RHEA:32159]
